Propanoate degradation in Mycobacterium heckeshornense

Class: Organic acid metabolism. Proteins placed by automatic annotation (unreviewed entries).

Member: aconitate hydratase (EC 4.2.1.3); 2-methylisocitrate dehydratase (EC 4.2.1.99). Genes: acn (MHEC_26320, A0A7R7GUB8)
  citrate = D-threo-isocitrate [RHEA:10336]
  (2S,3R)-3-hydroxybutane-1,2,3-tricarboxylate = 2-methyl-cis-aconitate + H2O [RHEA:17941]
Member: 2-methylisocitrate dehydratase (EC 4.2.1.99). Genes: leuC (MHEC_34560, A0A2G8BAL1)
  (2S,3R)-3-hydroxybutane-1,2,3-tricarboxylate = 2-methyl-cis-aconitate + H2O [RHEA:17941]
